UDP-alpha-D-glucuronate biosynthesis in Erwinia piriflorinigrans CFBP 5888

Class: Nucleotide-sugar biosynthesis. Proteins placed by automatic annotation (unreviewed entries).

Sub-pathway: UDP-alpha-D-glucuronate from UDP-alpha-D-glucose
Step 1 of 1: UDP-glucose 6-dehydrogenase (EC 1.1.1.22). Genes: ugd (EPIR_2048, V5Z8Y6)
  UDP-alpha-D-glucose + 2 NAD(+) + H2O = UDP-alpha-D-glucuronate + 2 NADH + 3 H(+) [RHEA:23596]
